Amino acid metabolism > degradation > branched-chain amino acid > isoleucine > 3-hydroxypropionate dehydrogenase
Galdieria sulphuraria, MapMan bin assignment (Mercator4 X4, Ensembl Plants 39)

Identifier: 4.2.7.7.1
Parent bin: Amino acid metabolism > degradation > branched-chain amino acid > isoleucine

Genes assigned to this bin (1):
- Gasu_04910 (3-hydroxyisobutyrate dehydrogenase)
